Pathway: Polyketide sugar unit biosynthesis - Algoriphagus sanaruensis
KEGG pathway alm00523
Organism: Algoriphagus sanaruensis (Prokaryotes > Bacteria > Bacteroidota > Algoriphagus)
Genes are placed on KEGG's reference pathway by orthology. The organism may not use every step.
Class: Metabolism > Metabolism of terpenoids and polyketides

## dTDP-L-Rha biosynthesis, Glc-1P => dTDP-L-Rha (module M00793, complete in this genome)
(1) D-Glucose 1-phosphate => dTDP-glucose. dTTP + D-Glucose 1-phosphate <=> Diphosphate + dTDP-glucose (R02328, EC 2.7.7.24). Catalysed by glucose-1-phosphate thymidylyltransferase: AO498_11510.
(2) dTDP-glucose => dTDP-4-oxo-6-deoxy-D-glucose. dTDP-glucose <=> dTDP-4-oxo-6-deoxy-D-glucose + H2O (R06513, EC 4.2.1.46). Catalysed by dTDP-glucose 4,6-dehydratase: AO498_10265.
(3) dTDP-4-oxo-6-deoxy-D-glucose <=> dTDP-4-dehydro-beta-L-rhamnose (R06514, EC 5.1.3.13). Catalysed by dTDP-4-dehydrorhamnose 3,5-epimerase: AO498_02320.
(4) dTDP-4-dehydro-beta-L-rhamnose => dTDP-L-rhamnose. dTDP-L-rhamnose + NADP+ <=> dTDP-4-dehydro-beta-L-rhamnose + NADPH + H+ (R02777, EC 1.1.1.133). Catalysed by dTDP-4-dehydrorhamnose reductase: AO498_16355.

## Compounds on the reference map, across all species
D-Glucose 1-phosphate; dTDP-4-dehydro-beta-L-rhamnose; dTDP-glucose; dTDP-6-deoxy-beta-L-talose; dTDP-L-rhamnose; dTDP-4-amino-4,6-dideoxy-D-glucose; dTDP-D-glucuronate; dTDP-3,4-dioxo-2,6-dideoxy-D-glucose; dTDP-D-fucose; dTDP-4-dimethylamino-4,6-dideoxy-5-C-methyl-D-allose; dTDP-4-oxo-5-C-methyl-L-rhamnose; dTDP-4-amino-4,6-dideoxy-5-C-methyl-D-allose; dTDP-4-oxo-6-deoxy-D-glucose; dTDP-3-oxo-6-deoxy-D-glucose; dTDP-3-oxo-4,6-dideoxy-D-glucose; dTDP-3-amino-3,4,6-trideoxy-D-glucose; dTDP-D-desosamine; dTDP-6-deoxy-D-allose; dTDP-3-methyl-4-oxo-2,6-dideoxy-L-allose; dTDP-L-mycarose; Maltol; dTDP-L-megosamine; dTDP-L-olivose; dTDP-L-oleandrose; dTDP-4-oxo-2,6-dideoxy-D-glucose; dTDP-3-amino-3,6-dideoxy-D-glucose; dTDP-4-oxo-6-deoxy-D-allose; dTDP-4-oxo-2,6-dideoxy-L-mannose; dTDP-4-oxo-2,6-dideoxy-D-allose; dTDP-D-mycaminose; dTDP-3-amino-2,3,6-trideoxy-4-keto-D-glucose; dTDP-5-dimethyl-L-lyxose; dTDP-3-oxo-2,6-dideoxy-D-glucose; dTDP-2,6-dideoxy-D-kanosamine; dTDP-D-angolosamine; dTDP-4-oxo-2,3,6-trideoxy-D-glucose; dTDP-4-amino-2,3,4,6-tetradeoxy-D-glucose; dTDP-D-forosamine; dTDP-3-methyl-4-oxo-2,6-dideoxy-D-glucose; dTDP-3-amino-3,6-dideoxy-alpha-D-galactopyranose; dTDP-3-dimethylamino-3,6-dideoxy-alpha-D-galactopyranose; dTDP-3-dehydro-6-deoxy-alpha-D-galactopyranose; dTDP-3-acetamido-3,6-dideoxy-alpha-D-galactopyranose; dTDP-alpha-D-fucofuranose; dTDP-3-O-methyl-4-oxo-2,6-dideoxy-L-mannose; dTDP-3-N,N-dimethylamino-2,3,6-trideoxy-4-keto-D-glucose; dTDP-3-N,N-dimethylamino-4-oxo-2,3,6-trideoxy-L-allose; dTDP-4-hydroxyamino-4,6-dideoxy-alpha-D-glucose; dTDP-4-deoxy-4-thio-alpha-D-digitoxose; dTDP-3-O-methyl-beta-L-rhamnose; dTDP-4-oxo-alpha-D-xylose; dTDP-4-oxo-2-deoxy-alpha-D-pentos-2-ene; dTDP-4-oxo-2-deoxy-beta-L-xylose; dTDP-4-amino-2,4-dideoxy-beta-L-xylose; dTDP-4-methylamino-2,4-dideoxy-beta-L-xylose; dTDP-4-ethylamino-3-O-methyl-2,4-dideoxy-L-threo-pentopyranose; dTDP-3-methyl-4-oxo-alpha-D-ribopyranose; dTDP-madurosamine

## Modules complete in this genome
dTDP-L-Rha biosynthesis, Glc-1P => dTDP-L-Rha (M00793)

## Related pathways
Novobiocin biosynthesis; Amino sugar and nucleotide sugar metabolism; Streptomycin biosynthesis
